MapMan bin: Photosynthesis > calvin cycle > ribulose-1,5-bisphosphat carboxylase/oxygenase (RuBisCo) activity > RuBisCo assembly
Species: Panicum hallii
Database: MapMan bin assignment (PLAZA 5.0)
Identifier: 1.2.1.2
Parent bin: Photosynthesis > calvin cycle > ribulose-1,5-bisphosphat carboxylase/oxygenase (RuBisCo) activity
Child terms with annotated genes: Photosynthesis > calvin cycle > ribulose-1,5-bisphosphat carboxylase/oxygenase (RuBisCo) activity > RuBisCo assembly > CPN60 chaperonin heterodimer (6); Photosynthesis > calvin cycle > ribulose-1,5-bisphosphat carboxylase/oxygenase (RuBisCo) activity > RuBisCo assembly > auxiliary co-chaperone (CPN20) (3); Photosynthesis > calvin cycle > ribulose-1,5-bisphosphat carboxylase/oxygenase (RuBisCo) activity > RuBisCo assembly > auxiliary co-chaperone (CPN10) (1); Photosynthesis > calvin cycle > ribulose-1,5-bisphosphat carboxylase/oxygenase (RuBisCo) activity > RuBisCo assembly > assembly factor (RbcX) (3); Photosynthesis > calvin cycle > ribulose-1,5-bisphosphat carboxylase/oxygenase (RuBisCo) activity > RuBisCo assembly > assembly factor (RAF1) (1); Photosynthesis > calvin cycle > ribulose-1,5-bisphosphat carboxylase/oxygenase (RuBisCo) activity > RuBisCo assembly > assembly factor (RAF2) (1); Photosynthesis > calvin cycle > ribulose-1,5-bisphosphat carboxylase/oxygenase (RuBisCo) activity > RuBisCo assembly > assembly factor (BSD2) (1)

Photosynthesis > calvin cycle > ribulose-1,5-bisphosphat carboxylase/oxygenase (RuBisCo) activity > RuBisCo assembly > CPN60 chaperonin heterodimer (6):
- Pahal.1G002500
- Pahal.2G125000
- Pahal.3G345200
- Pahal.4G349800
- Pahal.5G382200
- Pahal.9G002600

Photosynthesis > calvin cycle > ribulose-1,5-bisphosphat carboxylase/oxygenase (RuBisCo) activity > RuBisCo assembly > auxiliary co-chaperone (CPN20) (3):
Pahal.1G421600, Pahal.2G276500, Pahal.4G293200

Photosynthesis > calvin cycle > ribulose-1,5-bisphosphat carboxylase/oxygenase (RuBisCo) activity > RuBisCo assembly > auxiliary co-chaperone (CPN10) (1):
- Pahal.9G379700

Photosynthesis > calvin cycle > ribulose-1,5-bisphosphat carboxylase/oxygenase (RuBisCo) activity > RuBisCo assembly > assembly factor (RbcX) (3):
Pahal.9G041600, Pahal.2G416100, Pahal.6G202600

Photosynthesis > calvin cycle > ribulose-1,5-bisphosphat carboxylase/oxygenase (RuBisCo) activity > RuBisCo assembly > assembly factor (RAF1) (1):
Pahal.9G234700

Photosynthesis > calvin cycle > ribulose-1,5-bisphosphat carboxylase/oxygenase (RuBisCo) activity > RuBisCo assembly > assembly factor (RAF2) (1):
Pahal.9G642900

Photosynthesis > calvin cycle > ribulose-1,5-bisphosphat carboxylase/oxygenase (RuBisCo) activity > RuBisCo assembly > assembly factor (BSD2) (1):
Pahal.4G205400
